Protein modification > phosphorylation > protein kinase (CDC7)
Phyllostachys edulis, MapMan bin assignment (PLAZA 5.0)

Identifier: 18.4.10
Parent bin: Protein modification > phosphorylation

Genes assigned to this bin (2):
- PH02Gene32333
- PH02Gene02890
